DTTP biosynthesis in Mesonia hippocampi

Class: Pyrimidine metabolism. Proteins placed by automatic annotation (unreviewed entries).

Member: thymidylate synthase (EC 2.1.1.45). Genes: thyA (GGR32_000994, A0A840EXC4)
  dUMP + (6R)-5,10-methylene-5,6,7,8-tetrahydrofolate = 7,8-dihydrofolate + dTMP [RHEA:12104]
